# Exopolysaccharide biosynthesis - Thermomonospora curvata
KEGG pathway tcu00543
Organism: Thermomonospora curvata (Prokaryotes > Bacteria > Actinomycetota > Thermomonospora)
The steps and any description are KEGG's general ones. This genome's genes are matched to them by orthology.
Class: Metabolism > Glycan biosynthesis and metabolism

Extracellular polysaccharides or exopolysaccharides (EPS) are diverse macromolecules synthesized by microorganisms and secreted into the surrounding environment. Major parts of biofilms for bacterial communities are formed by exopolysaccharides, such as colonic acid, alginate, Psl polysaccharide, poly-N-acetyl-glucosamine and vibrio polysaccharide. Other examples of EPSs include amylovoran and stewartan in plant-pathogenic bacteria, as well as industrially used xanthan.

## Genes
- Tcur_3925: glycosyl transferase family 4 [K02851; EC 2.7.8.33, 2.7.8.35]
